Organism: Mycolicibacterium agri. Proteins placed by automatic annotation (unreviewed entries).

Sub-pathway: D-alanine from L-alanine
Step 1 of 1: alanine racemase (EC 5.1.1.1). Genes: CQY20_25480 (A0A2A7MSB5)
  L-alanine = D-alanine [RHEA:20249]

Pathway: D-alanine biosynthesis (amino-acid biosynthesis) in Mycolicibacterium agri.
